# Cytoskeleton in muscle cells - Trichomonas vaginalis
KEGG pathway tva04820
Organism: Trichomonas vaginalis (Eukaryotes > Protists > Metamonada > Trichomonads)
The steps and any description are KEGG's general ones. This genome's genes are matched to them by orthology.
Class: Cellular Processes > Cell motility

Genes:
  TVAG_2v0166050: barbed-end actin filament capping [K10364]
  TVAG_2v0553390: barbed-end actin filament capping [K10364]
  TVAG_2v0553380: barbed-end actin filament capping [K10364]
  TVAG_2v0256990: barbed-end actin filament capping [K10365]
  TVAG_2v0512010: barbed-end actin filament capping [K10365]
  TVAG_2v0212730: barbed-end actin filament capping [K10365]
  TVAG_2v0381560: barbed-end actin filament capping [K10365]
  TVAG_2v0526660: barbed-end actin filament capping [K10365]
  TVAG_2v0984610: uncharacterized protein [K06273]
  TVAG_2v0382860: protein ubiquitination [K21433]
  TVAG_2v0984360: actin binding [K23957]
  TVAG_2v0565460: protein diaphanous family [K05740]
  TVAG_2v0594570: actin binding [K05740]
  TVAG_2v0945490: phosphopyruvate hydratase family [K01689; EC 4.2.1.11]
  TVAG_2v0274300: enolase family [K01689; EC 4.2.1.11]
  TVAG_2v0062180: enolase family [K01689; EC 4.2.1.11]
  TVAG_2v0309560: enolase [K01689; EC 4.2.1.11]
  TVAG_2v0043450: enolase family [K01689; EC 4.2.1.11]
  TVAG_2v1048680: enolase [K01689; EC 4.2.1.11]
  TVAG_2v0959570: phosphopyruvate hydratase protein [K01689; EC 4.2.1.11]
  TVAG_2v0032570: enolase [K01689; EC 4.2.1.11]
